Tetrahydrofolate interconversion in Asbolus verrucosus

Class: One-carbon metabolism. Proteins placed by automatic annotation (unreviewed entries).

Member: glycine hydroxymethyltransferase (EC 2.1.2.1). Genes: BDFB_012741 (A0A482W5E1)
  (6R)-5,10-methylene-5,6,7,8-tetrahydrofolate + glycine + H2O = (6S)-5,6,7,8-tetrahydrofolate + L-serine [RHEA:15481]
Member: methenyltetrahydrofolate cyclohydrolase (EC 3.5.4.9); methylenetetrahydrofolate dehydrogenase (NADP(+)) (EC 1.5.1.5); formate--tetrahydrofolate ligase (EC 6.3.4.3). Genes: BDFB_010192 (A0A482VLF0)
  (6R)-5,10-methenyltetrahydrofolate + H2O = (6R)-10-formyltetrahydrofolate + H(+) [RHEA:23700]
  (6R)-5,10-methylene-5,6,7,8-tetrahydrofolate + NADP(+) = (6R)-5,10-methenyltetrahydrofolate + NADPH [RHEA:22812]
  (6S)-5,6,7,8-tetrahydrofolate + formate + ATP = (6R)-10-formyltetrahydrofolate + ADP + phosphate [RHEA:20221]
